Organism: Spirodela polyrhiza
Source: MapMan bin assignment (MapMan store resource 545)

Genes assigned to this bin (1):
- spipo5g0022000

MapMan bin: Cell division > DNA replication > organelle machinery > type-Ia DNA topoisomerase
Identifier: 13.1.6.4
Parent bin: Cell division > DNA replication > organelle machinery
